Organism: Albidovulum inexpectatum. Proteins placed by automatic annotation (unreviewed entries).

Other members. Genes: efp (LV82_00467, A0A2S5JMA6)

Pathway: polypeptide chain elongation (protein biosynthesis) in Albidovulum inexpectatum.
